# Alanine, aspartate and glutamate metabolism - Shewanella alkalitolerans
KEGG pathway shns00250
Organism: Shewanella alkalitolerans (Prokaryotes > Bacteria > other Gammaproteobacteria > Shewanella)
Projected from a reference pathway through KEGG orthologs, so not all of it need apply to this organism.
Class: Metabolism > Amino acid metabolism

[GABA (gamma-Aminobutyrate) shunt (module M00027, partly present)]
Step 1: L-Glutamate => 4-Aminobutanoate. Reaction R00261. No gene is listed for this step.
Step 2: 4-Aminobutanoate <=> Succinate semialdehyde. 4-Aminobutanoate + 2-Oxoglutarate <=> Succinate semialdehyde + L-Glutamate (R01648, EC 2.6.1.19). Catalysed by 4-aminobutyrate aminotransferase / (S)-3-amino-2-methylpropionate transaminase / 5-aminovalerate transaminase: gabT (K0J45_16285).
Step 3: Succinate semialdehyde => Succinate. Succinate semialdehyde + NAD+ + H2O <=> Succinate + NADH + H+ (R00713, EC 1.2.1.16). Catalysed by succinate-semialdehyde dehydrogenase / glutarate-semialdehyde dehydrogenase: K0J45_16290. Alternatively: Succinate semialdehyde + NADP+ + H2O <=> Succinate + NADPH + H+ (R00714, EC 1.2.1.16, 1.2.1.79). Catalysed by succinate-semialdehyde dehydrogenase / glutarate-semialdehyde dehydrogenase: K0J45_16290.

[Further reactions]
L-Glutamate <=> Ammonia + 2-Oxoglutarate. L-Glutamate + NAD+ + H2O <=> 2-Oxoglutarate + Ammonia + NADH + H+ (R00243, EC 1.4.1.2). Catalysed by glutamate dehydrogenase: K0J45_09130.
L-Glutamate <=> Ammonia + 2-Oxoglutarate. L-Glutamate + NADP+ + H2O <=> 2-Oxoglutarate + Ammonia + NADPH + H+ (R00248, EC 1.4.1.13). Catalysed by glutamate synthase (NADPH) large chain: gltB (K0J45_05155); glutamate synthase (NADPH) small chain: K0J45_05150.
L-Glutamine + 2-Oxoglutarate => L-Glutamate. 2 L-Glutamate + NADP+ <=> L-Glutamine + 2-Oxoglutarate + NADPH + H+ (R00114, EC 1.4.1.13). Catalysed by glutamate synthase (NADPH) large chain: gltB; glutamate synthase (NADPH) small chain: K0J45_05150.
L-Glutamate => L-Glutamine. ATP + L-Glutamate + Ammonia <=> ADP + Orthophosphate + L-Glutamine (R00253, EC 6.3.1.2). Catalysed by glutamine synthetase: K0J45_04925, glnA (K0J45_18240).
L-Glutamine => Ammonia + L-Glutamate. L-Glutamine + H2O <=> L-Glutamate + Ammonia (R00256, EC 3.5.1.2, 6.3.5.5). Catalysed by glutaminase: glsB (K0J45_05640); carbamoyl-phosphate synthase large subunit: carB (K0J45_14575); carbamoyl-phosphate synthase small subunit: carA (K0J45_14580).
L-Glutamine => Carbamoyl phosphate. 2 ATP + L-Glutamine + HCO3- + H2O <=> 2 ADP + Orthophosphate + L-Glutamate + Carbamoyl phosphate (R00575, EC 6.3.5.5). Catalysed by carbamoyl-phosphate synthase large subunit: carB; carbamoyl-phosphate synthase small subunit: carA.
L-Glutamine => D-Glucosamine 6-phosphate. L-Glutamine + D-Fructose 6-phosphate <=> L-Glutamate + D-Glucosamine 6-phosphate (R00768, EC 2.6.1.16). Catalysed by glutamine---fructose-6-phosphate transaminase (isomerizing): glmS (K0J45_19580).
L-Glutamine => 5-Phosphoribosylamine. 5-Phosphoribosylamine + Diphosphate + L-Glutamate <=> L-Glutamine + 5-Phospho-alpha-D-ribose 1-diphosphate + H2O (R01072, EC 2.4.2.14). Catalysed by amidophosphoribosyltransferase: purF (K0J45_11745).
(S)-1-Pyrroline-5-carboxylate <=> L-Glutamate. (S)-1-Pyrroline-5-carboxylate + NAD+ + 2 H2O <=> L-Glutamate + NADH + H+ (R00707, EC 1.2.1.88). Catalysed by RHH-type transcriptional regulator, proline utilization regulon repressor / proline dehydrogenase / delta 1-pyrroline-5-carboxylate dehydrogenase: putA (K0J45_03135).
(S)-1-Pyrroline-5-carboxylate <=> L-Glutamate. (S)-1-Pyrroline-5-carboxylate + NADP+ + 2 H2O <=> L-Glutamate + NADPH + H+ (R00708, EC 1.2.1.88). Catalysed by RHH-type transcriptional regulator, proline utilization regulon repressor / proline dehydrogenase / delta 1-pyrroline-5-carboxylate dehydrogenase: putA.
L-Alanine <=> Pyruvate. L-Alanine + 2-Oxoglutarate <=> Pyruvate + L-Glutamate (R00258, EC 2.6.1.2). Catalysed by alanine-synthesizing transaminase: K0J45_09780.
Pyruvate => L-Alanine. L-Alanine + NAD+ + H2O <=> Pyruvate + Ammonia + NADH + H+ (R00396, EC 1.4.1.1). Catalysed by alanine dehydrogenase: ald (K0J45_10335).
L-Alanine => Pyruvate. L-Alanine + Glyoxylate <=> Pyruvate + Glycine (R00369, EC 2.6.1.44). Catalysed by alanine-glyoxylate transaminase / serine-glyoxylate transaminase / serine-pyruvate transaminase: K0J45_01505.
L-Aspartate <=> Oxaloacetate. L-Aspartate + 2-Oxoglutarate <=> Oxaloacetate + L-Glutamate (R00355, EC 2.6.1.1). Catalysed by aspartate aminotransferase: K0J45_09970.
L-Aspartate => Oxaloacetate. L-Aspartate + H2O + Oxygen <=> Oxaloacetate + Ammonia + Hydrogen peroxide (R00357, EC 1.4.3.16). Catalysed by L-aspartate oxidase: nadB (K0J45_05230).
L-Asparagine => L-Aspartate. L-Asparagine + H2O <=> L-Aspartate + Ammonia (R00485, EC 3.5.1.1). Catalysed by L-asparaginase: ansA (K0J45_09915); L-asparaginase / beta-aspartyl-peptidase: K0J45_11115.
L-Aspartate <=> L-Asparagine. ATP + L-Aspartate + L-Glutamine + H2O <=> AMP + Diphosphate + L-Asparagine + L-Glutamate (R00578, EC 6.3.5.4). Catalysed by asparagine synthase (glutamine-hydrolysing): asnB (K0J45_07635).
L-Aspartate => N6-(1,2-Dicarboxyethyl)-AMP. GTP + IMP + L-Aspartate <=> GDP + Orthophosphate + N6-(1,2-Dicarboxyethyl)-AMP (R01135, EC 6.3.4.4). Catalysed by adenylosuccinate synthase: K0J45_16850.
N6-(1,2-Dicarboxyethyl)-AMP => Fumarate. N6-(1,2-Dicarboxyethyl)-AMP <=> Fumarate + AMP (R01083, EC 4.3.2.2). Catalysed by adenylosuccinate lyase: purB (K0J45_07915).
L-Aspartate => N-Carbamoyl-L-aspartate. Carbamoyl phosphate + L-Aspartate <=> Orthophosphate + N-Carbamoyl-L-aspartate (R01397, EC 2.1.3.2). Catalysed by aspartate carbamoyltransferase catalytic subunit: K0J45_05065.
L-Aspartate => N-(L-Arginino)succinate. ATP + L-Citrulline + L-Aspartate <=> AMP + Diphosphate + N-(L-Arginino)succinate (R01954, EC 6.3.4.5). Catalysed by argininosuccinate synthase: K0J45_01085.
N-(L-Arginino)succinate => Fumarate. N-(L-Arginino)succinate <=> Fumarate + L-Arginine (R01086, EC 4.3.2.1). Catalysed by argininosuccinate lyase: argH (K0J45_01090).

[Compounds on the reference map, across all species]
Ammonia; Pyruvate; L-Glutamate; 2-Oxoglutarate; Oxaloacetate; L-Alanine; Succinate; L-Aspartate; L-Glutamine; Fumarate; L-Asparagine; Citrate; Carbamoyl phosphate; Succinate semialdehyde; 4-Aminobutanoate; D-Glucosamine 6-phosphate; D-Aspartate; N-Carbamoyl-L-aspartate; 2-Oxoglutaramate; N-Acetyl-L-aspartate; 2-Oxosuccinamate; 5-Phosphoribosylamine; N-(L-Arginino)succinate; N6-(1,2-Dicarboxyethyl)-AMP; (S)-1-Pyrroline-5-carboxylate; N-Acetylaspartylglutamate; beta-Citryl-L-glutamate; N-Acetylaspartylglutamylglutamate

[Related pathways]
Glycolysis / Gluconeogenesis; Citrate cycle (TCA cycle); Arginine biosynthesis; Purine metabolism; Pyrimidine metabolism; Glycine, serine and threonine metabolism; Monobactam biosynthesis; Lysine biosynthesis; Arginine and proline metabolism; Histidine metabolism; beta-Alanine metabolism; Cyanoamino acid metabolism; D-Amino acid metabolism; Glutathione metabolism; Amino sugar and nucleotide sugar metabolism; Pyruvate metabolism; Glyoxylate and dicarboxylate metabolism; Butanoate metabolism; C5-Branched dibasic acid metabolism; Nicotinate and nicotinamide metabolism; Pantothenate and CoA biosynthesis; Porphyrin metabolism; Nitrogen metabolism
